Nutrient uptake > metal homeostasis
Prasinoderma coloniale, MapMan bin assignment (PLAZA 5.0)

Identifier: 25.4
Parent bin: Nutrient uptake
Child terms with annotated genes: Nutrient uptake > metal homeostasis > iron (6); Nutrient uptake > metal homeostasis > copper (1)

Nutrient uptake > metal homeostasis > iron (6):
- PRCOL_00000267
- PRCOL_00004420
- PRCOL_00004645
- PRCOL_00004744
- PRCOL_00005013
- PRCOL_00006926

Nutrient uptake > metal homeostasis > copper (1):
- PRCOL_00004157
